A KEGG organism pathway
Organism: Janthinobacterium tructae (Prokaryotes > Bacteria > Betaproteobacteria > Janthinobacterium)
Genes are placed on KEGG's reference pathway by orthology. The organism may not use every step.

## Genes
- FJQ89_17985: M15 family metallopeptidase [K08641; EC 3.4.13.22]
- FJQ89_22680: D-alanine--D-alanine ligase [K01921; EC 6.3.2.4]
- alr (FJQ89_09220): alanine racemase [K01775; EC 5.1.1.1]
- alr (FJQ89_10125): alanine racemase [K01775; EC 5.1.1.1]
- murF (FJQ89_22650): UDP-N-acetylmuramoyl-tripeptide--D-alanyl-D-alanine ligase [K01929; EC 6.3.2.10]
- FJQ89_22655: phospho-N-acetylmuramoyl-pentapeptide-transferase [K01000; EC 2.7.8.13]
- murG (FJQ89_22670): undecaprenyldiphospho-muramoylpentapeptide beta-N-acetylglucosaminyltransferase [K02563; EC 2.4.1.227]

The pathway described above: Vancomycin resistance - Janthinobacterium tructae
KEGG pathway jas01502
Class: Human Diseases > Drug resistance: antimicrobial
